One subsystem of Gut microbiome atlas model msp_0891, a genome-scale metabolic model of unclassified Ruminococcaceae (metagenomic species pangenome msp_0891): 5 reactions.
The model file names no subsystems; reactions are grouped by the subsystem or pathway that their identifiers have in BiGG, VMH, KEGG or MetaCyc, so a group may be only a fragment of its pathway.

reaction | equation | compartment | EC | gene rule | PMID
ATP:pyridoxal 5'-phosphotransferase | ATP + Pyridoxal → ADP + Pyridoxal phosphate | cytosol | 2.7.1.35 | - | -
ATP:pyridoxal 5'-phosphotransferase | ATP + Pyridoxol → ADP + Pyridoxine phosphate | cytosol | 2.7.1.35 | - | -
ATP:pyridoxal 5'-phosphotransferase | ATP + PM → ADP + Pyridoxamine phosphate | cytosol | 2.7.1.35 | - | -
O-Phospho-4-hydroxy-L-threonine:2-oxoglutarate aminotransferase | 2-Oxoglutarate + 4-(Phosphonooxy)-threonine ⇌ L-Glutamate + 2-Oxo-3-hydroxy-4-phosphobutanoate | cytosol | 2.6.1.52 | - | -
O-Phospho-4-hydroxy-L-threonine phospho-lyase (adding water) | H2O + 4-(Phosphonooxy)-threonine → Phosphate + H+ + 4-Hydroxy-L-threonine | cytosol | 4.2.3.1 | - | -

Subsystem: Vitamin B6 metabolism